Tetrahydrofolate biosynthesis in Paenibacillus stellifer

Class: Cofactor biosynthesis. Proteins placed by automatic annotation (unreviewed entries).

Sub-pathway: 2-amino-4-hydroxy-6-hydroxymethyl-7,8-dihydropteridine diphosphate from 7,8-dihydroneopterin triphosphate
Step 3 of 4: dihydroneopterin aldolase (EC 4.1.2.25). Genes: PSTEL_00385 (A0A089LJV4)
  7,8-dihydroneopterin = 6-hydroxymethyl-7,8-dihydropterin + glycolaldehyde [RHEA:10540]
Step 4 of 4: 2-amino-4-hydroxy-6-hydroxymethyldihydropteridine diphosphokinase (EC 2.7.6.3). Genes: PSTEL_00390 (A0A089LLP4)
  6-hydroxymethyl-7,8-dihydropterin + ATP = (7,8-dihydropterin-6-yl)methyl diphosphate + AMP + H(+) [RHEA:11412]

Sub-pathway: 7,8-dihydrofolate from 2-amino-4-hydroxy-6-hydroxymethyl-7,8-dihydropteridine diphosphate and 4-aminobenzoate
Step 1 of 2: dihydropteroate synthase (EC 2.5.1.15). Genes: PSTEL_00380 (A0A089LNZ5)
  (7,8-dihydropterin-6-yl)methyl diphosphate + 4-aminobenzoate = 7,8-dihydropteroate + diphosphate [RHEA:19949]

Sub-pathway: 5,6,7,8-tetrahydrofolate from 7,8-dihydrofolate
Step 1 of 1: dihydrofolate reductase (EC 1.5.1.3). Genes: PSTEL_15545 (A0A089N6A7)
  (6S)-5,6,7,8-tetrahydrofolate + NADP(+) = 7,8-dihydrofolate + NADPH + H(+) [RHEA:15009]
